Oxidative phosphorylation in Pseudooceanicola pacificus

Class: Energy metabolism. Proteins placed by automatic annotation (unreviewed entries).

Member: cytochrome-c oxidase (EC 7.1.1.9). Genes: ccoN (GLS40_10660, A0A844W3U3)
  4 Fe(II)-[cytochrome c] + O2 + 8 H(+)(in) = 4 Fe(III)-[cytochrome c] + 2 H2O + 4 H(+)(out) [RHEA:11436]
Other members. Genes: ccoP (GLS40_10645, A0A844W6U7)
